UDP-alpha-D-glucuronate biosynthesis in Clostridium chauvoei JF4335

Class: Nucleotide-sugar biosynthesis. Proteins placed by automatic annotation (unreviewed entries).

Sub-pathway: UDP-alpha-D-glucuronate from UDP-alpha-D-glucose
Step 1 of 1: UDP-glucose 6-dehydrogenase (EC 1.1.1.22). Genes: tRNA-Pro-3 (CCH01_04770, S6FJN8)
  UDP-alpha-D-glucose + 2 NAD(+) + H2O = UDP-alpha-D-glucuronate + 2 NADH + 3 H(+) [RHEA:23596]
